A KEGG organism pathway
Organism: Streptomyces fradiae (Prokaryotes > Bacteria > Actinomycetota > Streptomyces)
Projected from a reference pathway through KEGG orthologs, so not all of it need apply to this organism.
Only part of this genome's gene assignments is listed here.

[Reaction sequence 1 (genes listed for only part of it)]
1) Hydroxyproline <=> cis-4-Hydroxy-D-proline. Reaction R03296.
2) cis-4-Hydroxy-D-proline => 1-Pyrroline-4-hydroxy-2-carboxylate. Reaction R11428.
3) 1-Pyrroline-4-hydroxy-2-carboxylate => 2,5-Dioxopentanoate. 1-Pyrroline-4-hydroxy-2-carboxylate + H2O <=> 2,5-Dioxopentanoate + Ammonia (R02280, EC 3.5.4.22). Catalysed by 1-pyrroline-4-hydroxy-2-carboxylate deaminase: CP974_00955.
4) 2,5-Dioxopentanoate => 2-Oxoglutarate. 2,5-Dioxopentanoate + NADP+ + H2O <=> 2-Oxoglutarate + NADPH + H+ (R00264, EC 1.2.1.26). Catalysed by 2,5-dioxopentanoate dehydrogenase: CP974_00975.

[Further reactions]
* D-Arginine => D-Ornithine. D-Arginine + H2O <=> D-Ornithine + Urea (R02458, EC 3.5.3.10). Catalysed by guanidinobutyrase / D-arginase: speB (CP974_10135).
* L-Alanine <=> D-Alanine (R00401, EC 5.1.1.1). Catalysed by alanine racemase: CP974_18535.
* D-Alanine => D-Alanyl-D-alanine. ATP + 2 D-Alanine <=> ADP + Orthophosphate + D-Alanyl-D-alanine (R01150, EC 6.3.2.4). Catalysed by D-alanine-D-alanine ligase: CP974_22255.
* D-Glutamine => D-Glutamate. D-Glutamine + H2O <=> D-Glutamate + Ammonia (R01579, EC 3.5.1.2). Catalysed by glutaminase: CP974_25485; phosphoribosylformylglycinamidine synthase subunit PurQ / glutaminase: purQ (CP974_14210).
* D-Glutamate => UDP-N-acetylmuramoyl-L-alanyl-D-glutamate. ATP + UDP-N-acetylmuramoyl-L-alanine + D-Glutamate <=> ADP + Orthophosphate + UDP-N-acetylmuramoyl-L-alanyl-D-glutamate (R02783, EC 6.3.2.9). Catalysed by UDP-N-acetylmuramoylalanine--D-glutamate ligase: CP974_07010.
* N-Acetyl-D-glutamate <=> N-Acetyl-L-glutamate (R13097, EC 5.1.1.25). Catalysed by L-Ala-D/L-Glu epimerase / N-acetyl-D-glutamate racemase: CP974_02180.
* L-Glutamate <=> D-Glutamate (R00260, EC 5.1.1.3). Catalysed by glutamate racemase: CP974_01865.
* L-Proline <=> D-Proline (R01255, EC 5.1.1.4). Catalysed by proline racemase: CP974_00950.
* LL-2,6-Diaminoheptanedioate <=> meso-2,6-Diaminoheptanedioate (R02735, EC 5.1.1.7). Catalysed by diaminopimelate epimerase: CP974_23185.
* meso-2,6-Diaminoheptanedioate => L-Lysine. meso-2,6-Diaminoheptanedioate <=> L-Lysine + CO2 (R00451, EC 4.1.1.20). Catalysed by diaminopimelate decarboxylase: lysA (CP974_02420), CP974_11535, lysA (CP974_21340), CP974_25240.

The pathway described above: D-Amino acid metabolism - Streptomyces fradiae
KEGG pathway sfb00470
Class: Metabolism > Metabolism of other amino acids
